A KEGG organism pathway
Organism: Nocardioides aquaticus (Prokaryotes > Bacteria > Actinomycetota > Nocardioides)
The steps and any description are KEGG's general ones. This genome's genes are matched to them by orthology.

Reactions
- 2,5-Dioxopentanoate => 2-Oxoglutarate. 2,5-Dioxopentanoate + NADP+ + H2O <=> 2-Oxoglutarate + NADPH + H+ (R00264, EC 1.2.1.26). Catalysed by 2,5-dioxopentanoate dehydrogenase: ENKNEFLB_04180.
- cis-4-Hydroxy-D-proline => 1-Pyrroline-4-hydroxy-2-carboxylate. cis-4-Hydroxy-D-proline + Oxygen <=> 1-Pyrroline-4-hydroxy-2-carboxylate + Hydrogen peroxide (R04221, EC 1.4.3.3). Catalysed by D-amino-acid oxidase: aao (ENKNEFLB_01867).
- D-Ornithine => 5-Amino-2-oxopentanoic acid. D-Ornithine + H2O + Oxygen <=> 5-Amino-2-oxopentanoic acid + Ammonia + Hydrogen peroxide (R02457, EC 1.4.3.3). Catalysed by D-amino-acid oxidase: aao.
- D-Arginine => 5-Guanidino-2-oxopentanoate. D-Arginine + H2O + Oxygen <=> 5-Guanidino-2-oxopentanoate + Ammonia + Hydrogen peroxide (R02923, EC 1.4.3.3). Catalysed by D-amino-acid oxidase: aao.
- L-Arginine <=> D-Arginine (R00567, EC 5.1.1.10). Catalysed by amino-acid racemase: ygeA (ENKNEFLB_00886).
- L-Alanine <=> D-Alanine (R00401, EC 5.1.1.1). Catalysed by alanine racemase: alr (ENKNEFLB_01115).
- D-Alanine => D-Alanyl-D-alanine. ATP + 2 D-Alanine <=> ADP + Orthophosphate + D-Alanyl-D-alanine (R01150, EC 6.3.2.4). Catalysed by D-alanine-D-alanine ligase: ddl (ENKNEFLB_01351), vanB (ENKNEFLB_00671).
- L-Glutamine <=> D-Glutamine (R00579, EC 5.1.1.10). Catalysed by amino-acid racemase: ygeA.
- D-Glutamine => D-Glutamate. D-Glutamine + H2O <=> D-Glutamate + Ammonia (R01579, EC 3.5.1.2). Catalysed by glutaminase: glsA2 (ENKNEFLB_00253); phosphoribosylformylglycinamidine synthase subunit PurQ / glutaminase: purQ (ENKNEFLB_00631).
- D-Glutamate => UDP-N-acetylmuramoyl-L-alanyl-D-glutamate. ATP + UDP-N-acetylmuramoyl-L-alanine + D-Glutamate <=> ADP + Orthophosphate + UDP-N-acetylmuramoyl-L-alanyl-D-glutamate (R02783, EC 6.3.2.9). Catalysed by UDP-N-acetylmuramoylalanine--D-glutamate ligase: murD (ENKNEFLB_03213).
- N-Acetyl-D-glutamate <=> N-Acetyl-L-glutamate (R13097, EC 5.1.1.25). Catalysed by L-Ala-D/L-Glu epimerase / N-acetyl-D-glutamate racemase: ykfB (ENKNEFLB_01136).
- L-Serine <=> D-Serine (R00589, EC 5.1.1.10). Catalysed by amino-acid racemase: ygeA.
- L-Ornithine <=> D-Ornithine (R00672, EC 5.1.1.10). Catalysed by amino-acid racemase: ygeA.
- L-Cysteine <=> D-Cysteine (R00903, EC 5.1.1.10). Catalysed by amino-acid racemase: ygeA.
- D-Proline => 1-Pyrroline-2-carboxylate. D-Proline + Oxygen <=> 1-Pyrroline-2-carboxylate + Hydrogen peroxide (R02894, EC 1.4.3.3). Catalysed by D-amino-acid oxidase: aao.
- LL-2,6-Diaminoheptanedioate <=> meso-2,6-Diaminoheptanedioate (R02735, EC 5.1.1.7). Catalysed by diaminopimelate epimerase: dapF (ENKNEFLB_03954).
- meso-2,6-Diaminoheptanedioate => L-Lysine. meso-2,6-Diaminoheptanedioate <=> L-Lysine + CO2 (R00451, EC 4.1.1.20). Catalysed by diaminopimelate decarboxylase: lysA (ENKNEFLB_01836).
- L-Lysine <=> D-Lysine (R00460, EC 5.1.1.10). Catalysed by amino-acid racemase: ygeA.
- D-Lysine <=> (2R,5S)-2,5-Diaminohexanoate (R02852, EC 5.4.3.3). Catalysed by beta-lysine 5,6-aminomutase alpha subunit: kamD (ENKNEFLB_02385); beta-lysine 5,6-aminomutase beta subunit: kamE (ENKNEFLB_02384).

The pathway described above: D-Amino acid metabolism - Nocardioides aquaticus
KEGG pathway naqu00470
Class: Metabolism > Metabolism of other amino acids
